Organism: Beta vulgaris
Source: MapMan bin assignment (PLAZA 5.0)

Genes assigned to this bin (1):
- EL10Ac1g01345

MapMan bin: Chromatin organisation > histone chaperone activities > HIRA histone chaperone complex > component UBN
Identifier: 12.2.3.2
Parent bin: Chromatin organisation > histone chaperone activities > HIRA histone chaperone complex
